Glycine biosynthesis in Mycobacterium shigaense

Class: Amino-acid biosynthesis. Proteins placed by automatic annotation (unreviewed entries).

Sub-pathway: glycine from L-serine
Step 1 of 1: glycine hydroxymethyltransferase (EC 2.1.2.1). Genes: glyA (MSG_03934, A0A1Z4EM59)
  (6R)-5,10-methylene-5,6,7,8-tetrahydrofolate + glycine + H2O = (6S)-5,6,7,8-tetrahydrofolate + L-serine [RHEA:15481]
